# RNA biosynthesis > RNA polymerase II-dependent transcription > transcription elongation > TFIIs transcription elongation factor

Organism: Triticum turgidum
Source: MapMan bin assignment (PLAZA 5.0)

Genes assigned to this bin (2):
- TRITD5Av1G229380
- TRITD5Bv1G228930

Identifier: 15.3.5.6
Parent bin: RNA biosynthesis > RNA polymerase II-dependent transcription > transcription elongation
